Regulon: Carubv10014200m.g targets
Species: Capsella rubella
Database: PlantRegMap
Method: promoter motif matches that lie in conserved elements or pass the FunTFBS conservation filter

Targets with a functional binding site (FunTFBS) (395):
Carubv10025189m.g, Carubv10013295m.g, Carubv10001355m.g, Carubv10005669m.g, Carubv10013006m.g, Carubv10000193m.g, Carubv10013061m.g, Carubv10004481m.g, Carubv10005901m.g, Carubv10027065m.g, Carubv10003128m.g, Carubv10022021m.g, Carubv10027285m.g, Carubv10020679m.g, Carubv10008456m.g, Carubv10027976m.g, Carubv10001701m.g, Carubv10019063m.g, Carubv10010413m.g, Carubv10013073m.g, Carubv10003322m.g, Carubv10022501m.g, Carubv10011907m.g, Carubv10021388m.g, Carubv10005904m.g,
Carubv10009520m.g, Carubv10020612m.g, Carubv10026620m.g, Carubv10018901m.g, Carubv10000336m.g, Carubv10021333m.g, Carubv10006369m.g, Carubv10015998m.g, Carubv10015501m.g, Carubv10012624m.g, Carubv10005924m.g, Carubv10016564m.g, Carubv10008884m.g, Carubv10011733m.g, Carubv10021840m.g, Carubv10021035m.g, Carubv10009365m.g, Carubv10018682m.g, Carubv10011505m.g, Carubv10021074m.g, Carubv10015734m.g, Carubv10020546m.g, Carubv10022686m.g, Carubv10002140m.g, Carubv10014026m.g,
Carubv10009662m.g, Carubv10004057m.g, Carubv10004230m.g, Carubv10007640m.g, Carubv10005883m.g, Carubv10014499m.g, Carubv10009431m.g, Carubv10009218m.g, Carubv10013587m.g, Carubv10020503m.g, Carubv10013024m.g, Carubv10013836m.g, Carubv10003583m.g, Carubv10022482m.g, Carubv10015962m.g, Carubv10016148m.g, Carubv10009183m.g, Carubv10021883m.g, Carubv10000362m.g, Carubv10009704m.g, Carubv10020956m.g, Carubv10013173m.g, Carubv10021029m.g, Carubv10025423m.g, Carubv10003391m.g,
Carubv10028073m.g, Carubv10017034m.g, Carubv10025657m.g, Carubv10027099m.g, Carubv10018991m.g, Carubv10022353m.g, Carubv10017208m.g, Carubv10000515m.g, Carubv10013690m.g, Carubv10023959m.g, Carubv10018693m.g, Carubv10017016m.g, Carubv10023370m.g, Carubv10011602m.g, Carubv10019130m.g, Carubv10011781m.g, Carubv10011564m.g, Carubv10022320m.g, Carubv10015321m.g, Carubv10001681m.g, Carubv10027652m.g, Carubv10004035m.g, Carubv10012806m.g, Carubv10004643m.g, Carubv10026078m.g,
Carubv10021088m.g, Carubv10024477m.g, Carubv10008363m.g, Carubv10024162m.g, Carubv10000150m.g, Carubv10017732m.g, Carubv10009536m.g, Carubv10004914m.g, Carubv10021371m.g, Carubv10028644m.g, Carubv10023453m.g, Carubv10022522m.g, Carubv10026099m.g, Carubv10004216m.g, Carubv10015452m.g, Carubv10017114m.g, Carubv10020834m.g, Carubv10020582m.g, Carubv10001794m.g, Carubv10015088m.g, Carubv10026817m.g, Carubv10010588m.g, Carubv10025856m.g, Carubv10004419m.g, Carubv10000591m.g,
Carubv10004693m.g, Carubv10013192m.g, Carubv10009381m.g, Carubv10021957m.g, Carubv10017447m.g, Carubv10016805m.g, Carubv10012900m.g, Carubv10018381m.g, Carubv10013771m.g, Carubv10006827m.g, Carubv10023047m.g, Carubv10018735m.g, Carubv10018005m.g, Carubv10014669m.g, Carubv10009676m.g, Carubv10023227m.g, Carubv10012389m.g, Carubv10024407m.g, Carubv10023986m.g, Carubv10022532m.g, Carubv10012498m.g, Carubv10027585m.g, Carubv10020432m.g, Carubv10016808m.g, Carubv10010322m.g,
Carubv10024080m.g, Carubv10027772m.g, Carubv10010027m.g, Carubv10011417m.g, Carubv10015456m.g, Carubv10002584m.g, Carubv10017784m.g, Carubv10013754m.g, Carubv10020022m.g, Carubv10003130m.g, Carubv10027759m.g, Carubv10026360m.g, Carubv10023197m.g, Carubv10012831m.g, Carubv10010931m.g, Carubv10000735m.g, Carubv10025652m.g, Carubv10027097m.g, Carubv10006154m.g, Carubv10020141m.g, Carubv10024628m.g, Carubv10009517m.g, Carubv10026953m.g, Carubv10016338m.g, Carubv10004549m.g,
Carubv10005360m.g, Carubv10000968m.g, Carubv10021075m.g, Carubv10004613m.g, Carubv10020539m.g, Carubv10020524m.g, Carubv10008675m.g, Carubv10002309m.g, Carubv10013210m.g, Carubv10026006m.g, Carubv10013448m.g, Carubv10002401m.g, Carubv10008948m.g, Carubv10020354m.g, Carubv10020012m.g, Carubv10001711m.g, Carubv10008328m.g, Carubv10004926m.g, Carubv10017286m.g, Carubv10008734m.g, Carubv10001718m.g, Carubv10005631m.g, Carubv10019599m.g, Carubv10000875m.g, Carubv10019359m.g,
Carubv10027124m.g, Carubv10027704m.g, Carubv10026754m.g, Carubv10026594m.g, Carubv10014811m.g, Carubv10018970m.g, Carubv10027185m.g, Carubv10024434m.g, Carubv10010543m.g, Carubv10001679m.g, Carubv10004739m.g, Carubv10025917m.g, Carubv10015363m.g, Carubv10005885m.g, Carubv10015199m.g, Carubv10011099m.g, Carubv10000426m.g, Carubv10009757m.g, Carubv10017946m.g, Carubv10002336m.g, Carubv10020391m.g, Carubv10007775m.g, Carubv10005376m.g, Carubv10023439m.g, Carubv10017881m.g,
Carubv10019339m.g, Carubv10015055m.g, Carubv10009552m.g, Carubv10005961m.g, Carubv10009282m.g, Carubv10003540m.g, Carubv10017489m.g, Carubv10018761m.g, Carubv10028031m.g, Carubv10012929m.g, Carubv10015206m.g, Carubv10011879m.g, Carubv10001550m.g, Carubv10023012m.g, Carubv10011824m.g, Carubv10004435m.g, Carubv10017542m.g, Carubv10015112m.g, Carubv10007623m.g, Carubv10010893m.g, Carubv10013487m.g, Carubv10001965m.g, Carubv10002965m.g, Carubv10018227m.g, Carubv10025772m.g,
Carubv10020786m.g, Carubv10026035m.g, Carubv10011127m.g, Carubv10026542m.g, Carubv10009803m.g, Carubv10014413m.g, Carubv10021700m.g, Carubv10022416m.g, Carubv10013857m.g, Carubv10001186m.g, Carubv10015407m.g, Carubv10019590m.g, Carubv10028253m.g, Carubv10001819m.g, Carubv10001475m.g, Carubv10011301m.g, Carubv10023985m.g, Carubv10024332m.g, Carubv10000253m.g, Carubv10012292m.g, Carubv10000120m.g, Carubv10021695m.g, Carubv10004835m.g, Carubv10021515m.g, Carubv10000184m.g,
Carubv10010559m.g, Carubv10017919m.g, Carubv10017178m.g, Carubv10001195m.g, Carubv10023739m.g, Carubv10017472m.g, Carubv10005666m.g, Carubv10008678m.g, Carubv10007634m.g, Carubv10011394m.g, Carubv10025588m.g, Carubv10023919m.g, Carubv10004523m.g, Carubv10016932m.g, Carubv10012049m.g, Carubv10003835m.g, Carubv10004494m.g, Carubv10014974m.g, Carubv10017829m.g, Carubv10011849m.g, Carubv10020581m.g, Carubv10024066m.g, Carubv10004947m.g, Carubv10013068m.g, Carubv10013340m.g,
Carubv10027811m.g, Carubv10003651m.g, Carubv10015042m.g, Carubv10027659m.g, Carubv10017774m.g, Carubv10000983m.g, Carubv10020511m.g, Carubv10006387m.g, Carubv10014289m.g, Carubv10010285m.g, Carubv10001297m.g, Carubv10008551m.g, Carubv10012387m.g, Carubv10019980m.g, Carubv10022911m.g, Carubv10004840m.g, Carubv10016274m.g, Carubv10003280m.g, Carubv10024739m.g, Carubv10005667m.g, Carubv10010383m.g, Carubv10023812m.g, Carubv10003758m.g, Carubv10006965m.g, Carubv10008203m.g,
Carubv10023243m.g, Carubv10002135m.g, Carubv10005431m.g, Carubv10003094m.g, Carubv10001723m.g, Carubv10022902m.g, Carubv10022987m.g, Carubv10013048m.g, Carubv10000453m.g, Carubv10027290m.g, Carubv10007046m.g, Carubv10028158m.g, Carubv10013565m.g, Carubv10005241m.g, Carubv10015059m.g, Carubv10004578m.g, Carubv10027359m.g, Carubv10000685m.g, Carubv10013312m.g, Carubv10015288m.g, Carubv10014581m.g, Carubv10004105m.g, Carubv10011167m.g, Carubv10019035m.g, Carubv10009734m.g,
Carubv10005750m.g, Carubv10020140m.g, Carubv10019440m.g, Carubv10014076m.g, Carubv10026207m.g, Carubv10010297m.g, Carubv10011102m.g, Carubv10028496m.g, Carubv10006765m.g, Carubv10017339m.g, Carubv10001876m.g, Carubv10001469m.g, Carubv10004092m.g, Carubv10020629m.g, Carubv10020490m.g, Carubv10022537m.g, Carubv10009454m.g, Carubv10005109m.g, Carubv10018356m.g, Carubv10005148m.g, Carubv10026381m.g, Carubv10008738m.g, Carubv10009346m.g, Carubv10016793m.g, Carubv10026310m.g,
Carubv10010828m.g, Carubv10014516m.g, Carubv10025784m.g, Carubv10023892m.g, Carubv10020889m.g, Carubv10019247m.g, Carubv10027890m.g, Carubv10023558m.g, Carubv10004921m.g, Carubv10005975m.g, Carubv10011375m.g, Carubv10010719m.g, Carubv10004588m.g, Carubv10018353m.g, Carubv10023934m.g, Carubv10002375m.g, Carubv10015331m.g, Carubv10008624m.g, Carubv10024833m.g, Carubv10016913m.g

Targets with a motif in a conserved element (458):
Carubv10015139m.g Carubv10024082m.g Carubv10024264m.g Carubv10012335m.g Carubv10004118m.g Carubv10014236m.g Carubv10023068m.g Carubv10020435m.g Carubv10009603m.g Carubv10002258m.g Carubv10014841m.g Carubv10021786m.g Carubv10013815m.g Carubv10009846m.g Carubv10027195m.g Carubv10026747m.g Carubv10000847m.g Carubv10014892m.g Carubv10008142m.g Carubv10019168m.g Carubv10019038m.g Carubv10007728m.g Carubv10001935m.g Carubv10004639m.g Carubv10021935m.g
Carubv10015901m.g Carubv10011574m.g Carubv10027495m.g Carubv10021923m.g Carubv10004770m.g Carubv10003051m.g Carubv10020345m.g Carubv10001375m.g Carubv10002150m.g Carubv10017355m.g Carubv10012869m.g Carubv10014368m.g Carubv10016422m.g Carubv10003008m.g Carubv10015529m.g Carubv10001222m.g Carubv10000044m.g Carubv10011620m.g Carubv10025710m.g Carubv10025579m.g Carubv10012910m.g Carubv10008972m.g Carubv10017211m.g Carubv10002757m.g Carubv10021591m.g
Carubv10005353m.g Carubv10023974m.g Carubv10016951m.g Carubv10022535m.g Carubv10009998m.g Carubv10005709m.g Carubv10001746m.g Carubv10012757m.g Carubv10012971m.g Carubv10011477m.g Carubv10007849m.g Carubv10018159m.g Carubv10018204m.g Carubv10026519m.g Carubv10012759m.g Carubv10009126m.g Carubv10012365m.g Carubv10003767m.g Carubv10020382m.g Carubv10025663m.g Carubv10003045m.g Carubv10011413m.g Carubv10006355m.g Carubv10008991m.g Carubv10015774m.g
Carubv10005616m.g Carubv10017607m.g Carubv10027001m.g Carubv10011691m.g Carubv10004874m.g Carubv10023582m.g Carubv10000612m.g Carubv10023215m.g Carubv10028163m.g Carubv10009389m.g Carubv10023966m.g Carubv10003242m.g Carubv10009894m.g Carubv10013765m.g Carubv10006809m.g Carubv10013242m.g Carubv10027477m.g Carubv10000054m.g Carubv10019571m.g Carubv10018632m.g Carubv10020007m.g Carubv10008264m.g Carubv10016754m.g Carubv10008669m.g Carubv10012837m.g
Carubv10007050m.g Carubv10013261m.g Carubv10013171m.g Carubv10019042m.g Carubv10020623m.g Carubv10014470m.g Carubv10014664m.g Carubv10011740m.g Carubv10007431m.g Carubv10017453m.g Carubv10001969m.g Carubv10023854m.g Carubv10006042m.g Carubv10000778m.g Carubv10023125m.g Carubv10019496m.g Carubv10015513m.g Carubv10005083m.g Carubv10012726m.g Carubv10001934m.g Carubv10025233m.g Carubv10020307m.g Carubv10026354m.g Carubv10009904m.g Carubv10010729m.g
Carubv10020728m.g Carubv10000388m.g Carubv10014583m.g Carubv10017035m.g Carubv10022026m.g Carubv10020489m.g Carubv10024084m.g Carubv10001214m.g Carubv10012073m.g Carubv10007155m.g Carubv10011372m.g Carubv10023923m.g Carubv10024811m.g Carubv10024140m.g Carubv10012760m.g Carubv10006996m.g Carubv10002218m.g Carubv10005257m.g Carubv10002864m.g Carubv10023839m.g Carubv10005870m.g Carubv10019779m.g Carubv10025232m.g Carubv10022423m.g Carubv10009292m.g
Carubv10000133m.g Carubv10027393m.g Carubv10014932m.g Carubv10017993m.g Carubv10010647m.g Carubv10016175m.g Carubv10015521m.g Carubv10023206m.g Carubv10008786m.g Carubv10013721m.g Carubv10024225m.g Carubv10002438m.g Carubv10008068m.g Carubv10028457m.g Carubv10013084m.g Carubv10026505m.g Carubv10018219m.g Carubv10022877m.g Carubv10011107m.g Carubv10001397m.g Carubv10017890m.g Carubv10000786m.g Carubv10014121m.g Carubv10017371m.g Carubv10012103m.g
Carubv10018853m.g Carubv10009617m.g Carubv10014589m.g Carubv10018385m.g Carubv10017741m.g Carubv10015454m.g Carubv10017638m.g Carubv10012409m.g Carubv10024216m.g Carubv10010712m.g Carubv10015045m.g Carubv10003721m.g Carubv10004949m.g Carubv10028560m.g Carubv10005044m.g Carubv10013009m.g Carubv10004301m.g Carubv10023608m.g Carubv10002362m.g Carubv10014344m.g Carubv10011110m.g Carubv10021904m.g Carubv10020798m.g Carubv10019533m.g Carubv10006420m.g
Carubv10007007m.g Carubv10018713m.g Carubv10012754m.g Carubv10020202m.g Carubv10007631m.g Carubv10019656m.g Carubv10016709m.g Carubv10006729m.g Carubv10018067m.g Carubv10020284m.g Carubv10001383m.g Carubv10021563m.g Carubv10010269m.g Carubv10026057m.g Carubv10023027m.g Carubv10011968m.g Carubv10014915m.g Carubv10001758m.g Carubv10000155m.g Carubv10002945m.g Carubv10025785m.g Carubv10010355m.g Carubv10003262m.g Carubv10003173m.g Carubv10008892m.g
Carubv10020575m.g Carubv10018076m.g Carubv10024801m.g Carubv10009458m.g Carubv10015207m.g Carubv10008700m.g Carubv10006853m.g Carubv10023079m.g Carubv10008296m.g Carubv10015519m.g Carubv10026679m.g Carubv10009494m.g Carubv10020240m.g Carubv10017628m.g Carubv10020779m.g Carubv10011223m.g Carubv10024323m.g Carubv10000671m.g Carubv10019848m.g Carubv10009671m.g Carubv10027755m.g Carubv10016844m.g Carubv10005665m.g Carubv10010151m.g Carubv10002025m.g
Carubv10020674m.g Carubv10001802m.g Carubv10005571m.g Carubv10003789m.g Carubv10025749m.g Carubv10027197m.g Carubv10001854m.g Carubv10000506m.g Carubv10028142m.g Carubv10009493m.g Carubv10022575m.g Carubv10023683m.g Carubv10012617m.g Carubv10022178m.g Carubv10014112m.g Carubv10002249m.g Carubv10013349m.g Carubv10019962m.g Carubv10004543m.g Carubv10019790m.g Carubv10000345m.g Carubv10020138m.g Carubv10005133m.g Carubv10018719m.g Carubv10020403m.g
Carubv10026288m.g Carubv10004997m.g Carubv10028283m.g Carubv10023273m.g Carubv10020820m.g Carubv10000698m.g Carubv10016634m.g Carubv10027345m.g Carubv10009209m.g Carubv10004190m.g Carubv10011676m.g Carubv10011424m.g Carubv10005474m.g Carubv10028023m.g Carubv10022459m.g Carubv10001994m.g Carubv10019217m.g Carubv10020035m.g Carubv10015983m.g Carubv10003155m.g Carubv10022675m.g Carubv10024545m.g Carubv10006056m.g Carubv10025703m.g Carubv10018101m.g
Carubv10013074m.g Carubv10028459m.g Carubv10000189m.g Carubv10014815m.g Carubv10018672m.g Carubv10022991m.g Carubv10012486m.g Carubv10005838m.g Carubv10009418m.g Carubv10026974m.g Carubv10026154m.g Carubv10020190m.g Carubv10026083m.g Carubv10001538m.g Carubv10010078m.g Carubv10019281m.g Carubv10002166m.g Carubv10016763m.g Carubv10027553m.g Carubv10007212m.g Carubv10010662m.g Carubv10004684m.g Carubv10010689m.g Carubv10011093m.g Carubv10018327m.g
Carubv10025755m.g Carubv10010460m.g Carubv10006125m.g Carubv10023665m.g Carubv10008212m.g Carubv10006934m.g Carubv10022663m.g Carubv10022595m.g Carubv10012532m.g Carubv10017955m.g Carubv10005979m.g Carubv10007006m.g Carubv10028020m.g Carubv10017931m.g Carubv10014391m.g Carubv10011976m.g Carubv10013610m.g Carubv10001651m.g Carubv10022827m.g Carubv10021228m.g Carubv10001850m.g Carubv10009737m.g Carubv10005017m.g Carubv10028118m.g Carubv10018512m.g
Carubv10026718m.g Carubv10015636m.g Carubv10017723m.g Carubv10009485m.g Carubv10022831m.g Carubv10001147m.g Carubv10009150m.g Carubv10012030m.g Carubv10002033m.g Carubv10017902m.g Carubv10003912m.g Carubv10001017m.g Carubv10020534m.g Carubv10014383m.g Carubv10018904m.g Carubv10018278m.g Carubv10012491m.g Carubv10007188m.g Carubv10001870m.g Carubv10002148m.g Carubv10004866m.g Carubv10020419m.g Carubv10001707m.g Carubv10014061m.g Carubv10022306m.g
Carubv10021734m.g Carubv10026452m.g Carubv10009017m.g Carubv10005678m.g Carubv10010975m.g Carubv10003443m.g Carubv10013776m.g Carubv10016192m.g Carubv10011240m.g Carubv10023524m.g Carubv10013735m.g Carubv10009179m.g Carubv10021483m.g Carubv10012758m.g Carubv10002232m.g Carubv10021422m.g Carubv10013121m.g Carubv10010351m.g Carubv10001585m.g Carubv10006250m.g Carubv10015451m.g Carubv10000164m.g Carubv10003875m.g Carubv10023939m.g Carubv10012755m.g
Carubv10010001m.g Carubv10000844m.g Carubv10011679m.g Carubv10016601m.g Carubv10025723m.g Carubv10004758m.g Carubv10026229m.g Carubv10023987m.g Carubv10002373m.g Carubv10007168m.g Carubv10003916m.g Carubv10002403m.g Carubv10010280m.g Carubv10013994m.g Carubv10011347m.g Carubv10021321m.g Carubv10014751m.g Carubv10012334m.g Carubv10000488m.g Carubv10022154m.g Carubv10026172m.g Carubv10010945m.g Carubv10012992m.g Carubv10013035m.g Carubv10007341m.g
Carubv10015895m.g Carubv10005458m.g Carubv10003149m.g Carubv10017624m.g Carubv10026025m.g Carubv10022336m.g Carubv10023186m.g Carubv10014601m.g Carubv10009227m.g Carubv10000899m.g Carubv10021423m.g Carubv10013806m.g Carubv10001899m.g Carubv10019093m.g Carubv10000940m.g Carubv10005168m.g Carubv10017724m.g Carubv10021340m.g Carubv10006414m.g Carubv10003430m.g Carubv10015202m.g Carubv10012761m.g Carubv10003138m.g Carubv10012555m.g Carubv10001165m.g
Carubv10016082m.g Carubv10009940m.g Carubv10026265m.g Carubv10015149m.g Carubv10023145m.g Carubv10000159m.g Carubv10017777m.g Carubv10006353m.g
